# Nitrogen metabolism - Legionella lansingensis
KEGG pathway llg00910
Organism: Legionella lansingensis (Prokaryotes > Bacteria > other Gammaproteobacteria > Legionella)
The steps and any description are KEGG's general ones. This genome's genes are matched to them by orthology.
Class: Metabolism > Energy metabolism

The biological process of the nitrogen cycle is a complex interplay among different microorganisms catalyzing different reactions, where nitrogen is found in various oxidation states ranging from +5 in nitrate to -3 in ammonia. The core nitrogen cycle involves four reduction pathways and two oxidation pathways. Nitrogen fixation is the process of reducing atmospheric molecular nitrogen to ammonia, a biologically useful reduced form incorporated into amino acids and other vital compounds. The ability of fixing atmospheric nitrogen by the nitrogenase enzyme complex is present in restricted prokaryotes (diazotrophs). The other reduction pathways are assimilatory nitrate reduction and dissimilatory nitrate reduction both for conversion to ammonia, and denitrification. Denitrification is a respiration in which nitrate or nitrite is reduced as a terminal electron acceptor under low oxygen or anoxic conditions, producing gaseous nitrogen compounds (N2, NO and N2O) to the atmosphere. The two oxidation pathways are nitrification and anaerobic ammonium oxidation (anammox). Nitrification is the oxidation of ammonia (NH3) with oxygen into nitrite followed by the oxidation of nitrite into nitrate. The first step is performed by ammonia-oxidizing microorganisms (e.g., Nitrosomonas and Nitrosococcus) and the second step by nitrite-oxidizing microorganisms (e.g., Nitrobacter). Anammox is a biochemical process of oxidizing ammonium (NH4+) into dinitrogen gas (N2) using nitrite as an electron acceptor. It occurs in the anammoxosome, a membrane bound compartment inside the cytoplasm, of anammox bacteria (e.g., Planctomycetes).

Reactions
Nitric oxide => Nitrous oxide. 2 Nitric oxide + 2 Ferrocytochrome c + 2 H+ <=> Nitrous oxide + 2 Ferricytochrome c + H2O (R00294, EC 1.7.2.5). Catalysed by nitric oxide reductase subunit B: norB (44548918_01066).
Ammonia => L-Glutamine. ATP + L-Glutamate + Ammonia <=> ADP + Orthophosphate + L-Glutamine (R00253, EC 6.3.1.2). Catalysed by glutamine synthetase: puuA (44548918_00704), glnA (44548918_01129).
L-Glutamate <=> Ammonia. L-Glutamate + NAD+ + H2O <=> 2-Oxoglutarate + Ammonia + NADH + H+ (R00243, EC 1.4.1.2). Catalysed by glutamate dehydrogenase: gdhB (44548918_01206).
L-Glutamate <=> Ammonia. L-Glutamate + NADP+ + H2O <=> 2-Oxoglutarate + Ammonia + NADPH + H+ (R00248, EC 1.4.1.4). Catalysed by glutamate dehydrogenase (NADP+): rocG (44548918_00653).
CO2 => HCO3-. HCO3- + H+ <=> CO2 + H2O (R10092, EC 4.2.1.1). Catalysed by carbonic anhydrase: cynT_1 (44548918_02038), cynT_2 (44548918_02208), cynT_3 (44548918_02350).
2-Nitropropane => Nitrite. Ethylnitronate + Oxygen + Reduced FMN <=> Acetaldehyde + Nitrite + FMN + H2O (R00025, EC 1.13.12.16). Catalysed by nitronate monooxygenase: ant1 (44548918_01433).
